Organism: Salisediminibacterium beveridgei. Proteins placed by automatic annotation (unreviewed entries).

Sub-pathway: malonyl-CoA from acetyl-CoA
Step 1 of 1: biotin carboxylase (EC 6.3.4.14). Genes: accC (BBEV_1302, A0A1D7QUJ0)
  N(6)-biotinyl-L-lysyl-[protein] + hydrogencarbonate + ATP = N(6)-carboxybiotinyl-L-lysyl-[protein] + ADP + phosphate + H(+) [RHEA:13501]
Step 1 of 1: acetyl-CoA carboxytransferase (EC 2.1.3.15). Genes: accA (BBEV_0885, A0A1D7QTA1), accD (BBEV_0884, A0A1D7QTF4)
  N(6)-carboxybiotinyl-L-lysyl-[protein] + acetyl-CoA = N(6)-biotinyl-L-lysyl-[protein] + malonyl-CoA [RHEA:54728]

Pathway: malonyl-CoA biosynthesis (lipid metabolism) in Salisediminibacterium beveridgei.
